Chorismate biosynthesis in Chromohalobacter marismortui

Class: Metabolic intermediate biosynthesis. Proteins placed by automatic annotation (unreviewed entries).

Sub-pathway: chorismate from D-erythrose 4-phosphate and phosphoenolpyruvate
Step 1 of 7: 3-deoxy-7-phosphoheptulonate synthase (EC 2.5.1.54). Genes: C8E00_102530 (A0A4R7NSV9), C8E00_101467 (A0A4R7NV83)
  D-erythrose 4-phosphate + phosphoenolpyruvate + H2O = 7-phospho-2-dehydro-3-deoxy-D-arabino-heptonate + phosphate [RHEA:14717]
Step 2 of 7: 3-dehydroquinate synthase (EC 4.2.3.4). Genes: aroB (C8E00_102504, A0A4R7NTQ6)
  7-phospho-2-dehydro-3-deoxy-D-arabino-heptonate = 3-dehydroquinate + phosphate [RHEA:21968]
Step 3 of 7: 3-dehydroquinate dehydratase (EC 4.2.1.10). Genes: aroQ (C8E00_104121, A0A4R7NNE6), aroQ (C8E00_103434, A0A4R7NR97)
  3-dehydroquinate = 3-dehydroshikimate + H2O [RHEA:21096]
Step 4 of 7: shikimate dehydrogenase (NADP(+)) (EC 1.1.1.25). Genes: aroE (C8E00_10837, A0A4R7NG15)
  shikimate + NADP(+) = 3-dehydroshikimate + NADPH + H(+) [RHEA:17737]
Step 5 of 7: shikimate kinase (EC 2.7.1.71). Genes: aroK (C8E00_102505, A0A4R7NTF5)
  shikimate + ATP = 3-phosphoshikimate + ADP + H(+) [RHEA:13121]
Step 6 of 7: 3-phosphoshikimate 1-carboxyvinyltransferase (EC 2.5.1.19). Genes: aroA (C8E00_103350, A0A4R7NQD3)
  3-phosphoshikimate + phosphoenolpyruvate = 5-O-(1-carboxyvinyl)-3-phosphoshikimate + phosphate [RHEA:21256]
Step 7 of 7: chorismate synthase (EC 4.2.3.5). Genes: aroC (C8E00_10637, A0A4R7NIU7)
  5-O-(1-carboxyvinyl)-3-phosphoshikimate = chorismate + phosphate [RHEA:21020]
